Pathway: Flagellar assembly - Bacillus safensis
KEGG pathway bsaf02040
Organism: Bacillus safensis (Prokaryotes > Bacteria > Bacilli > Bacillus)
Derived from the reference map by orthology, which does not show that the pathway is active here.
Class: Cellular Processes > Cell motility

Genes:
BSL056_07885: flagellar hook-basal body complex protein FliE [K02408]
BSL056_07890: flagellar M-ring protein FliF [K02409]
BSL056_07895: flagellar motor switch protein FliG [K02410]
BSL056_07900: flagellar assembly protein FliH [K02411]
BSL056_07905: flagellar protein export ATPase FliI [K02412; EC 7.4.2.8]
BSL056_07910: flagellar export protein FliJ [K02413]
BSL056_07920: flagellar hook-length control protein [K02414]
BSL056_07940: flagellar basal body-associated protein FliL [K02415]
BSL056_07945: flagellar motor switch protein FliM [K02416]
BSL056_07950: flagellar motor switch phosphatase FliY [K02417]
BSL056_07960: flagella biosynthesis protein FliZ [K02418]
BSL056_07965: flagellar biosynthetic protein FliP [K02419]
BSL056_07970: EscS/YscS/HrcS family type III secretion system export apparatus protein [K02420]
BSL056_07975: flagellar biosynthetic protein FliR [K02421]
BSL056_07985: flagellar biosynthesis protein FlhA [K02400]
BSL056_07980: flagellar biosynthesis protein FlhB [K02401]
BSL056_07875: flagellar basal body rod protein FlgB [K02387]
BSL056_07880: flagellar basal body rod protein FlgC [K02388]
BSL056_07925: flagellar hook assembly protein FlgD [K02389]
BSL056_07930: flagellar basal-body rod protein FlgF [K02390]
BSL056_18140: flagellar biosynthesis protein FlgC [K02391]
BSL056_18135: flagellar hook-basal body protein FlhP [K02392]
BSL056_17685: flagellar hook-associated protein FlgK [K02396]
BSL056_17680: flagellar hook-associated protein FlgL [K02397]
BSL056_05940: flagellin [K02406]
BSL056_06080: flagellin [K02406]
BSL056_06085: flagellin [K02406]
fliD (BSL056_17655): flagellar filament capping protein FliD [K02407]
BSL056_17650: flagellar export chaperone FliS [K02422]
BSL056_17645: flagellar protein FliT [K02423]
BSL056_06580: flagellar motor protein MotA [K02556]
BSL056_06575: flagellar motor protein MotB [K02557]
BSL056_17695: flagellar biosynthesis anti-sigma factor FlgM [K02398]
BSL056_01850: amino acid ABC transporter substrate-binding protein [K02424]
BSL056_01985: L-cystine-binding protein TcyA [K02424]
BSL056_12455: RNA polymerase sigma factor RpoD [K03086]
BSL056_17095: RNA polymerase sigma-54 factor [K03092]
BSL056_08025: RNA polymerase subunit sigma [K02405]
